Fatty acid degradation - Phalacrocorax carbo (great cormorant)
KEGG pathway pcao00071
Organism: Phalacrocorax carbo (great cormorant) (Eukaryotes > Animals > Birds > other Neoaves)
Projected from a reference pathway through KEGG orthologs, so not all of it need apply to this organism.
Class: Metabolism > Lipid metabolism

beta-Oxidation (module M00087, complete in this genome):
(1) Palmitoyl-CoA => trans-Hexadec-2-enoyl-CoA. Palmitoyl-CoA + FAD <=> trans-Hexadec-2-enoyl-CoA + FADH2 (R01279, EC 1.3.3.6, 1.3.8.7, 1.3.8.8). Catalysed by acyl-CoA oxidase: ACOX3 (104046500), ACOX1 (104049715); acyl-CoA dehydrogenase: ACADM (104042294); long-chain-acyl-CoA dehydrogenase: ACADL (104043513).
(2) trans-Hexadec-2-enoyl-CoA <=> (S)-3-Hydroxyhexadecanoyl-CoA. (S)-3-Hydroxyhexadecanoyl-CoA <=> trans-Hexadec-2-enoyl-CoA + H2O (R04738, EC 4.2.1.17). Catalysed by enoyl-CoA hydratase / 3-hydroxyacyl-CoA dehydrogenase / 3,2-trans-enoyl-CoA isomerase: EHHADH (104052498); enoyl-CoA hydratase / long-chain 3-hydroxyacyl-CoA dehydrogenase: HADHA (104039497).
(3) (S)-3-Hydroxyhexadecanoyl-CoA <=> 3-Oxopalmitoyl-CoA. (S)-3-Hydroxyhexadecanoyl-CoA + NAD+ <=> 3-Oxopalmitoyl-CoA + NADH + H+ (R04737, EC 1.1.1.211, 1.1.1.35). Catalysed by 3-hydroxyacyl-CoA dehydrogenase: HADH (104042543); enoyl-CoA hydratase / 3-hydroxyacyl-CoA dehydrogenase / 3,2-trans-enoyl-CoA isomerase: EHHADH; enoyl-CoA hydratase / long-chain 3-hydroxyacyl-CoA dehydrogenase: HADHA.
(4) 3-Oxopalmitoyl-CoA <=> Tetradecanoyl-CoA + Acetyl-CoA. Tetradecanoyl-CoA + Acetyl-CoA <=> CoA + 3-Oxopalmitoyl-CoA (R03991, EC 2.3.1.16). Catalysed by acetyl-CoA acyltransferase 2: ACAA2 (104041008); acetyl-CoA acyltransferase: HADHB (104050099); acetyl-CoA acyltransferase 1: ACAA1 (104046689).
(5) Tetradecanoyl-CoA => trans-Tetradec-2-enoyl-CoA. Tetradecanoyl-CoA + FAD <=> trans-Tetradec-2-enoyl-CoA + FADH2 (R03990, EC 1.3.3.6, 1.3.8.7, 1.3.8.8). Catalysed by acyl-CoA oxidase: ACOX3, ACOX1; acyl-CoA dehydrogenase: ACADM; long-chain-acyl-CoA dehydrogenase: ACADL.
(6) trans-Tetradec-2-enoyl-CoA <=> (S)-3-Hydroxytetradecanoyl-CoA. (S)-3-Hydroxytetradecanoyl-CoA <=> trans-Tetradec-2-enoyl-CoA + H2O (R04740, EC 4.2.1.17). Catalysed by enoyl-CoA hydratase / 3-hydroxyacyl-CoA dehydrogenase / 3,2-trans-enoyl-CoA isomerase: EHHADH; enoyl-CoA hydratase / long-chain 3-hydroxyacyl-CoA dehydrogenase: HADHA.
(7) (S)-3-Hydroxytetradecanoyl-CoA <=> 3-Oxotetradecanoyl-CoA. (S)-3-Hydroxytetradecanoyl-CoA + NAD+ <=> 3-Oxotetradecanoyl-CoA + NADH (R04739, EC 1.1.1.211, 1.1.1.35). Catalysed by 3-hydroxyacyl-CoA dehydrogenase: HADH; enoyl-CoA hydratase / 3-hydroxyacyl-CoA dehydrogenase / 3,2-trans-enoyl-CoA isomerase: EHHADH; enoyl-CoA hydratase / long-chain 3-hydroxyacyl-CoA dehydrogenase: HADHA.
(8) 3-Oxotetradecanoyl-CoA <=> Lauroyl-CoA + Acetyl-CoA. Lauroyl-CoA + Acetyl-CoA <=> CoA + 3-Oxotetradecanoyl-CoA (R03858, EC 2.3.1.16). Catalysed by acetyl-CoA acyltransferase 2: ACAA2; acetyl-CoA acyltransferase: HADHB; acetyl-CoA acyltransferase 1: ACAA1.
(9) Lauroyl-CoA => 2-trans-Dodecenoyl-CoA. Lauroyl-CoA + FAD <=> 2-trans-Dodecenoyl-CoA + FADH2 (R03857, EC 1.3.3.6, 1.3.8.7, 1.3.8.8). Catalysed by acyl-CoA oxidase: ACOX3, ACOX1; acyl-CoA dehydrogenase: ACADM; long-chain-acyl-CoA dehydrogenase: ACADL.
(10) 2-trans-Dodecenoyl-CoA <=> (S)-3-Hydroxydodecanoyl-CoA. (S)-3-Hydroxydodecanoyl-CoA <=> 2-trans-Dodecenoyl-CoA + H2O (R04170, EC 4.2.1.17). Catalysed by enoyl-CoA hydratase / 3-hydroxyacyl-CoA dehydrogenase / 3,2-trans-enoyl-CoA isomerase: EHHADH; enoyl-CoA hydratase / long-chain 3-hydroxyacyl-CoA dehydrogenase: HADHA.
(11) (S)-3-Hydroxydodecanoyl-CoA <=> 3-Oxododecanoyl-CoA. (S)-3-Hydroxydodecanoyl-CoA + NAD+ <=> 3-Oxododecanoyl-CoA + NADH + H+ (R04741, EC 1.1.1.211, 1.1.1.35). Catalysed by 3-hydroxyacyl-CoA dehydrogenase: HADH; enoyl-CoA hydratase / 3-hydroxyacyl-CoA dehydrogenase / 3,2-trans-enoyl-CoA isomerase: EHHADH; enoyl-CoA hydratase / long-chain 3-hydroxyacyl-CoA dehydrogenase: HADHA.
(12) 3-Oxododecanoyl-CoA <=> Decanoyl-CoA + Acetyl-CoA. Decanoyl-CoA + Acetyl-CoA <=> CoA + 3-Oxododecanoyl-CoA (R04742, EC 2.3.1.16). Catalysed by acetyl-CoA acyltransferase 2: ACAA2; acetyl-CoA acyltransferase: HADHB; acetyl-CoA acyltransferase 1: ACAA1.
(13) Decanoyl-CoA => trans-Dec-2-enoyl-CoA. Decanoyl-CoA + FAD <=> trans-Dec-2-enoyl-CoA + FADH2 (R04754, EC 1.3.3.6, 1.3.8.7, 1.3.8.8). Catalysed by acyl-CoA oxidase: ACOX3, ACOX1; acyl-CoA dehydrogenase: ACADM; long-chain-acyl-CoA dehydrogenase: ACADL.
(14) trans-Dec-2-enoyl-CoA <=> (S)-Hydroxydecanoyl-CoA. (S)-Hydroxydecanoyl-CoA <=> trans-Dec-2-enoyl-CoA + H2O (R04744, EC 4.2.1.17). Catalysed by enoyl-CoA hydratase / 3-hydroxyacyl-CoA dehydrogenase / 3,2-trans-enoyl-CoA isomerase: EHHADH; enoyl-CoA hydratase / long-chain 3-hydroxyacyl-CoA dehydrogenase: HADHA.
(15) (S)-Hydroxydecanoyl-CoA <=> 3-Oxodecanoyl-CoA. (S)-Hydroxydecanoyl-CoA + NAD+ <=> 3-Oxodecanoyl-CoA + NADH + H+ (R04743, EC 1.1.1.211, 1.1.1.35). Catalysed by 3-hydroxyacyl-CoA dehydrogenase: HADH; enoyl-CoA hydratase / 3-hydroxyacyl-CoA dehydrogenase / 3,2-trans-enoyl-CoA isomerase: EHHADH; enoyl-CoA hydratase / long-chain 3-hydroxyacyl-CoA dehydrogenase: HADHA.
(16) 3-Oxodecanoyl-CoA <=> Octanoyl-CoA + Acetyl-CoA. Octanoyl-CoA + Acetyl-CoA <=> CoA + 3-Oxodecanoyl-CoA (R03778, EC 2.3.1.16). Catalysed by acetyl-CoA acyltransferase 2: ACAA2; acetyl-CoA acyltransferase: HADHB; acetyl-CoA acyltransferase 1: ACAA1.
(17) Octanoyl-CoA => trans-Oct-2-enoyl-CoA. Octanoyl-CoA + FAD <=> trans-Oct-2-enoyl-CoA + FADH2 (R03777, EC 1.3.3.6, 1.3.8.7, 1.3.8.8). Catalysed by acyl-CoA oxidase: ACOX3, ACOX1; acyl-CoA dehydrogenase: ACADM; long-chain-acyl-CoA dehydrogenase: ACADL.
(18) trans-Oct-2-enoyl-CoA <=> (S)-3-Hydroxyoctanoyl-CoA. (S)-3-Hydroxyoctanoyl-CoA <=> trans-Oct-2-enoyl-CoA + H2O (R04746, EC 4.2.1.17). Catalysed by enoyl-CoA hydratase / 3-hydroxyacyl-CoA dehydrogenase / 3,2-trans-enoyl-CoA isomerase: EHHADH; enoyl-CoA hydratase / long-chain 3-hydroxyacyl-CoA dehydrogenase: HADHA.
(19) (S)-3-Hydroxyoctanoyl-CoA <=> 3-Oxooctanoyl-CoA. (S)-3-Hydroxyoctanoyl-CoA + NAD+ <=> 3-Oxooctanoyl-CoA + NADH + H+ (R04745, EC 1.1.1.211, 1.1.1.35). Catalysed by 3-hydroxyacyl-CoA dehydrogenase: HADH; enoyl-CoA hydratase / 3-hydroxyacyl-CoA dehydrogenase / 3,2-trans-enoyl-CoA isomerase: EHHADH; enoyl-CoA hydratase / long-chain 3-hydroxyacyl-CoA dehydrogenase: HADHA.
(20) 3-Oxooctanoyl-CoA <=> Hexanoyl-CoA + Acetyl-CoA. Hexanoyl-CoA + Acetyl-CoA <=> CoA + 3-Oxooctanoyl-CoA (R04747, EC 2.3.1.16). Catalysed by acetyl-CoA acyltransferase 2: ACAA2; acetyl-CoA acyltransferase: HADHB; acetyl-CoA acyltransferase 1: ACAA1.
(21) Hexanoyl-CoA => trans-Hex-2-enoyl-CoA. Hexanoyl-CoA + FAD <=> trans-Hex-2-enoyl-CoA + FADH2 (R04751, EC 1.3.3.6, 1.3.8.1, 1.3.8.5, 1.3.8.7, 1.3.8.8). Catalysed by acyl-CoA oxidase: ACOX3, ACOX1; butyryl-CoA dehydrogenase: ACADS (104049567); acyl-CoA dehydrogenase: ACADM; long-chain-acyl-CoA dehydrogenase: ACADL; short-chain 2-methylacyl-CoA dehydrogenase: ACADSB (104047067).
(22) trans-Hex-2-enoyl-CoA <=> (S)-Hydroxyhexanoyl-CoA. (S)-Hydroxyhexanoyl-CoA <=> trans-Hex-2-enoyl-CoA + H2O (R04749, EC 4.2.1.17). Catalysed by enoyl-CoA hydratase / 3-hydroxyacyl-CoA dehydrogenase / 3,2-trans-enoyl-CoA isomerase: EHHADH; enoyl-CoA hydratase / long-chain 3-hydroxyacyl-CoA dehydrogenase: HADHA.
(23) (S)-Hydroxyhexanoyl-CoA <=> 3-Oxohexanoyl-CoA. (S)-Hydroxyhexanoyl-CoA + NAD+ <=> 3-Oxohexanoyl-CoA + NADH + H+ (R04748, EC 1.1.1.211, 1.1.1.35). Catalysed by 3-hydroxyacyl-CoA dehydrogenase: HADH; enoyl-CoA hydratase / 3-hydroxyacyl-CoA dehydrogenase / 3,2-trans-enoyl-CoA isomerase: EHHADH; enoyl-CoA hydratase / long-chain 3-hydroxyacyl-CoA dehydrogenase: HADHA.
(24) 3-Oxohexanoyl-CoA <=> Butanoyl-CoA + Acetyl-CoA. Acetyl-CoA + Butanoyl-CoA <=> CoA + 3-Oxohexanoyl-CoA (R01177, EC 2.3.1.16, 2.3.1.9). Catalysed by acetyl-CoA C-acetyltransferase: ACAT1 (104039647), ACAT2 (104047130); acetyl-CoA acyltransferase 2: ACAA2; acetyl-CoA acyltransferase: HADHB; acetyl-CoA acyltransferase 1: ACAA1.
(25) Butanoyl-CoA => Crotonoyl-CoA. Butanoyl-CoA + FAD <=> FADH2 + Crotonoyl-CoA (R01175, EC 1.3.3.6, 1.3.8.1, 1.3.8.7). Catalysed by acyl-CoA oxidase: ACOX3, ACOX1; butyryl-CoA dehydrogenase: ACADS; acyl-CoA dehydrogenase: ACADM; short-chain 2-methylacyl-CoA dehydrogenase: ACADSB.
(26) Crotonoyl-CoA <=> (S)-3-Hydroxybutanoyl-CoA. (S)-3-Hydroxybutanoyl-CoA <=> Crotonoyl-CoA + H2O (R03026, EC 4.2.1.17). Catalysed by enoyl-CoA hydratase / 3-hydroxyacyl-CoA dehydrogenase / 3,2-trans-enoyl-CoA isomerase: EHHADH; enoyl-CoA hydratase / long-chain 3-hydroxyacyl-CoA dehydrogenase: HADHA.
(27) (S)-3-Hydroxybutanoyl-CoA <=> Acetoacetyl-CoA. (S)-3-Hydroxybutanoyl-CoA + NAD+ <=> Acetoacetyl-CoA + NADH + H+ (R01975, EC 1.1.1.35). Catalysed by 3-hydroxyacyl-CoA dehydrogenase: HADH; enoyl-CoA hydratase / 3-hydroxyacyl-CoA dehydrogenase / 3,2-trans-enoyl-CoA isomerase: EHHADH.
(28) Acetoacetyl-CoA <=> Acetyl-CoA. 2 Acetyl-CoA <=> CoA + Acetoacetyl-CoA (R00238, EC 2.3.1.16, 2.3.1.9). Catalysed by acetyl-CoA C-acetyltransferase: ACAT1, ACAT2; acetyl-CoA acyltransferase 2: ACAA2; acetyl-CoA acyltransferase: HADHB; acetyl-CoA acyltransferase 1: ACAA1.

Further reactions:
Hexadecanoic acid <=> Palmitoyl-CoA. ATP + Hexadecanoic acid + CoA <=> AMP + Palmitoyl-CoA + Diphosphate (R01280, EC 6.2.1.3). Catalysed by long-chain-fatty-acid---CoA ligase: ACSL4 (104042260), ACSL3 (104042526), ACSL1 (104049056), ACSL5 (104049993); long-chain-fatty-acid---CoA ligase: ACSBG2 (104040310), ACSBG1 (104050770).
L-Palmitoylcarnitine => Palmitoyl-CoA. Palmitoyl-CoA + L-Carnitine <=> CoA + L-Palmitoylcarnitine (R01923, EC 2.3.1.21). Catalysed by carnitine O-palmitoyltransferase 1, liver isoform: CPT1A (104039399); carnitine O-palmitoyltransferase 2: CPT2 (104048209).
cis,cis-3,6-Dodecadienoyl-CoA <=> trans,cis-Lauro-2,6-dienoyl-CoA (R04756, EC 5.3.3.8). Catalysed by enoyl-CoA hydratase / 3-hydroxyacyl-CoA dehydrogenase / 3,2-trans-enoyl-CoA isomerase: EHHADH; Delta3-Delta2-enoyl-CoA isomerase: ECI2 (104052677).
Primary alcohol <=> Aldehyde. Primary alcohol + NAD+ <=> Aldehyde + NADH + H+ (R00623, EC 1.1.1.1). Catalysed by S-(hydroxymethyl)glutathione dehydrogenase / alcohol dehydrogenase: ADH5 (104050052); alcohol dehydrogenase 1/7: 104042654, 104042655.
Aldehyde <=> Fatty acid. Aldehyde + NAD+ + H2O <=> Fatty acid + NADH + H+ (R00631, EC 1.2.1.3). Catalysed by aldehyde dehydrogenase (NAD+): ALDH3A2 (104046417), ALDH2 (104051252); aldehyde dehydrogenase family 9 member A1: ALDH9A1 (104051486); aldehyde dehydrogenase family 7 member A1: ALDH7A1 (104039802).
Fatty acid => omega-Hydroxy fatty acid. Fatty acid + Oxygen + [Reduced NADPH---hemoprotein reductase] <=> omega-Hydroxy fatty acid + [Oxidized NADPH---hemoprotein reductase] + H2O (R01348, EC 1.14.14.80). Catalysed by long-chain fatty acid omega-monooxygenase: 104039395.

Modules complete in this genome:
beta-Oxidation, acyl-CoA synthesis (M00086)
beta-Oxidation (M00087)
